One subsystem of 16bestgem Ectocarpus crouaniorum 2c MALE, a genome-scale metabolic model of Ectocarpus crouaniorum: 3 reactions and 4 genes.

- dioxygen + cysteamine → H+ + hypotaurine in the cytosol. Cysteamine:oxygen oxidoreductase, encoded by (E_crouaniorum_2c_M_contig29_8595_1) or (E_crouaniorum_2c_M_contig2_5345_1) or (E_crouaniorum_2c_M_contig2_5341_1).
- hypotaurine + H2O + NAD+ → taurine + NADH + H+ in the cytosol. hypotaurine:NAD+ oxidoreductase, no gene assigned.
- (R)-4'-phosphopantothenate + L-cysteine + ATP → H+ + (R)-4'-phosphopantothenoyl-L-cysteine + diphosphate + AMP in the cytosol. (R)-4'-Phosphopantothenate:L-cysteine ligase, encoded by E_crouaniorum_2c_M_contig24_7385_1.

Subsystem: taurine biosynthesis II